AGORA2 Klebsiella aerogenes G7: Vitamin B12 metabolism
Organism: Klebsiella aerogenes G7
14 reactions and 9 genes.
Reactions are grouped by the subsystem they have in other AGORA2 strains.

- ATP + Cobinamide + H+ ⇌ Adenosyl cobinamide + triphosphate(5-) in the cytoplasm. Cobinamide adenyltransferase (EC 2.5.1.17), encoded by Klebsiella_aerogenes_G7__.RAST.CDS.1030.
- Adenosyl cobinamide + ATP → Adenosyl cobinamide phosphate + ADP + H+ in the cytoplasm. Adenosyl cobinamide kinase (EC 2.7.1.156), encoded by Klebsiella_aerogenes_G7__.RAST.CDS.517.
- Adenosyl cobinamide phosphate + GTP + H+ → Adenosine-GDP-cobinamide + Diphosphate in the cytoplasm. Adenosyl cobinamide phosphate guanyltransferase (EC 2.7.1.156), encoded by Klebsiella_aerogenes_G7__.RAST.CDS.517.
- Adenosine-GDP-cobinamide + N1-(alpha-D-ribosyl)-5,6-dimethylbenzimidazole → Adenosylcobalamin + GMP + H+ in the cytoplasm. Adenosylcobalamin 5-phosphate synthase (EC 3.1.3.73), encoded by Klebsiella_aerogenes_G7__.RAST.CDS.518.
- Adenosyl cobinamide + GTP → Adenosyl cobinamide phosphate + GDP + H+ in the cytoplasm. Adenosyl cobinamide kinase (GTP) (EC 2.7.1.156), encoded by Klebsiella_aerogenes_G7__.RAST.CDS.517.
- ATP + Co2+ + H2O + Hydrogenobyrinate a,c diamide → ADP + Cob(II)yrinate a,c diamide + 3 H+ + phosphate in the cytoplasm. cobaltochelatase (EC 6.6.1.2), encoded by Klebsiella_aerogenes_G7__.RAST.CDS.5334.
- 2 S-Adenosyl-L-methionine + Coproporphyrinogen III → 2 CO2 + 2 5-Deoxyadenosine + 2 L-methionine + Protoporphyrinogen IX in the cytoplasm. Oxygen Independent coproporphyrinogen-III oxidase (EC 1.3.99.22), encoded by Klebsiella_aerogenes_G7__.RAST.CDS.3871.
- 3 Fumarate + Protoporphyrinogen IX → Protoporphyrin + 3 Succinate in the cytoplasm. protoporphyrinogen oxidase (anaerobic) (EC 1.3.3.4), encoded by Klebsiella_aerogenes_G7__.RAST.CDS.3881.
- ATP + Cob(I)yrinate a,c diamide + H+ → Adenosyl cobyrinate diamide + triphosphate(5-) in the cytoplasm. cob(I)yrinic acid a,c-diamide adenosyltransferase (EC 2.5.1.17), encoded by Klebsiella_aerogenes_G7__.RAST.CDS.1030.
- N1-(5-Phospho-alpha-D-ribosyl)-5,6-dimethylbenzimidazole + H2O → phosphate + N1-(alpha-D-ribosyl)-5,6-dimethylbenzimidazole in the cytoplasm. alpha-ribazole 5-phosphate phosphatase (EC 3.1.3.-), encoded by Klebsiella_aerogenes_G7__.RAST.CDS.2629.
- S-Adenosyl-L-methionine + Uroporphyrinogen III ⇌ S-Adenosyl-L-homocysteine + H+ + Precorrin 1 in the cytoplasm. S adenosyl L methionine uroporphyrinogen III C methyltransferase, encoded by Klebsiella_aerogenes_G7__.RAST.CDS.4387 or Klebsiella_aerogenes_G7__.RAST.CDS.5018.
- S-Adenosyl-L-methionine + Precorrin 1 ⇌ S-Adenosyl-L-homocysteine + dihydrosirohydrochlorin in the cytoplasm. S adenosyl L methionine precorrin 1 C methyltransferase, encoded by Klebsiella_aerogenes_G7__.RAST.CDS.4387 or Klebsiella_aerogenes_G7__.RAST.CDS.5018.
- dihydrosirohydrochlorin + NAD+ → H+ + NADH + sirohydrochlorin in the cytoplasm. sirohydrochlorin dehydrogenase (NAD) (EC 1.3.1.76, 2.1.1.107), no gene assigned.
- Fe2+ + sirohydrochlorin → 3 H+ + Siroheme in the cytoplasm. sirohydrochlorin ferrochelatase (EC 2.1.1.107, 1.3.1.76, 4.99.1.4), encoded by Klebsiella_aerogenes_G7__.RAST.CDS.5018 or Klebsiella_aerogenes_G7__.RAST.CDS.4387.

Genes: Klebsiella_aerogenes_G7__.RAST.CDS.517, Klebsiella_aerogenes_G7__.RAST.CDS.518, Klebsiella_aerogenes_G7__.RAST.CDS.1030, Klebsiella_aerogenes_G7__.RAST.CDS.5334, Klebsiella_aerogenes_G7__.RAST.CDS.3871, Klebsiella_aerogenes_G7__.RAST.CDS.4387, Klebsiella_aerogenes_G7__.RAST.CDS.5018, Klebsiella_aerogenes_G7__.RAST.CDS.3881, Klebsiella_aerogenes_G7__.RAST.CDS.2629